Molybdopterin biosynthesis in Streptomyces lydicus

Class: Cofactor biosynthesis. Proteins placed by automatic annotation (unreviewed entries).

Member: molybdopterin molybdotransferase (EC 2.10.1.1). Genes: SL103_00285 (A0A1D7VDU9), SL103_03350 (A0A1D7VF69)
  adenylyl-molybdopterin + molybdate = Mo-molybdopterin + AMP + H(+) [RHEA:35047]
Member: GTP 3',8-cyclase (EC 4.1.99.22). Genes: moaA (SL103_10060, A0A1D7VII9)
  GTP + AH2 + S-adenosyl-L-methionine = (8S)-3',8-cyclo-7,8-dihydroguanosine 5'-triphosphate + 5'-deoxyadenosine + L-methionine + A + H(+) [RHEA:49576]
Member: cyclic pyranopterin monophosphate synthase (EC 4.6.1.17). Genes: moaC (SL103_03355, A0A1D7VFC8)
  (8S)-3',8-cyclo-7,8-dihydroguanosine 5'-triphosphate = cyclic pyranopterin phosphate + diphosphate [RHEA:49580]
Other members. Genes: SL103_03360 (A0A1D7VFR4)
